5-phospho-alpha-D-ribose 1-diphosphate biosynthesis in Longibaculum muris

Class: Metabolic intermediate biosynthesis. Proteins placed by automatic annotation (unreviewed entries).

Sub-pathway: 5-phospho-alpha-D-ribose 1-diphosphate from D-ribose 5-phosphate (route I)
Step 1 of 1: ribose-phosphate diphosphokinase (EC 2.7.6.1). Genes: prs (EDD60_11272, A0A4R3Z0U2)
  D-ribose 5-phosphate + ATP = 5-phospho-alpha-D-ribose 1-diphosphate + AMP + H(+) [RHEA:15609]

Not placed at a step:
Member: phosphopentomutase (EC 5.4.2.7). Genes: deoB (EDD60_13135, A0A4R3YH96)
  alpha-D-ribose 1-phosphate = D-ribose 5-phosphate [RHEA:18793]
  2-deoxy-alpha-D-ribose 1-phosphate = 2-deoxy-D-ribose 5-phosphate [RHEA:27658]
